A KEGG organism pathway
Organism: Yersinia hibernica CFS1934 (Prokaryotes > Bacteria > Enterobacteria > Yersinia)
The steps and any description are KEGG's general ones. This genome's genes are matched to them by orthology.

Reactions:
* 5-Fluoromuconolactone => 2-Maleylacetate. 5-Fluoromuconolactone + H2O <=> 2-Maleylacetate + Hydrofluoric acid (R08120, EC 3.1.1.45). Catalysed by carboxymethylenebutenolidase: D5F51_01335.
* 4-Fluoromuconolactone => 2-Maleylacetate. 4-Fluoromuconolactone + H2O <=> 2-Maleylacetate + Hydrofluoric acid (R08121, EC 3.1.1.45). Catalysed by carboxymethylenebutenolidase: D5F51_01335.

Name of this pathway: Fluorobenzoate degradation - Yersinia hibernica CFS1934
KEGG pathway yhi00364
Class: Metabolism > Xenobiotics biodegradation and metabolism
